Protein homeostasis > autophagy > initiation complex > multifunctional scaffold component ATG11
Chara braunii, MapMan bin assignment (PLAZA 5.0)

Identifier: 19.3.1.3
Parent bin: Protein homeostasis > autophagy > initiation complex

Genes assigned to this bin (2):
- CBR_g38482
- CBR_g55388
